GALNTL5
Organism: Homo sapiens
Evidence: text mining, prediction, high-throughput screens or automatic expansion of pathway diagrams; not curated as such by hand
Identifier: Q7Z4T8
Protein name: Inactive polypeptide N-acetylgalactosaminyltransferase-like protein 5

Text-mined or predicted regulation:
1. Transcription factors without a cited paper, each regulates transcription of GALNTL5: CTCF, FOXA1, GATA3, STAT1 [PAZAR, DoRothEA confidence D]; ZNF274 [ReMap, DoRothEA confidence D]

Intercellular roles and location: intracellular, transmembrane, transmembrane predicted